# Coa4
Organism: Rattus norvegicus (translated from human by orthology)
Identifier: A0A8I6GLA4

Regulation collected from pathway and interaction resources:
1. Myc (Myc proto-oncogene protein) activates Coa4 [SPIKE; PMID 17093053]
2. A0A0G2JSI8 regulates transcription of Coa4 [HTRIdb; PMID 20610535]
3. Foxp3 regulates transcription of Coa4 [HTRIdb; PMID 20554955]